Lysine degradation - Pectobacterium wasabiae
KEGG pathway pws00310
Organism: Pectobacterium wasabiae (Prokaryotes > Bacteria > Enterobacteria > Pectobacterium)
Projected from a reference pathway through KEGG orthologs, so not all of it need apply to this organism.
Class: Metabolism > Amino acid metabolism

Reactions:
5-Oxopentanoate <=> Glutarate. 5-Oxopentanoate + NAD+ + H2O <=> Glutarate + NADH + H+ (R02401, EC 1.2.1.20). Catalysed by succinate-semialdehyde dehydrogenase / glutarate-semialdehyde dehydrogenase: gabD (A7983_20065).
Crotonoyl-CoA => (S)-3-Hydroxybutanoyl-CoA. (S)-3-Hydroxybutanoyl-CoA <=> Crotonoyl-CoA + H2O (R03026, EC 4.2.1.17). Catalysed by 3-hydroxyacyl-CoA dehydrogenase / enoyl-CoA hydratase / 3-hydroxybutyryl-CoA epimerase: A7983_01140; 3-hydroxyacyl-CoA dehydrogenase / enoyl-CoA hydratase / 3-hydroxybutyryl-CoA epimerase / enoyl-CoA isomerase: A7983_09240.
(S)-3-Hydroxybutanoyl-CoA <=> Acetoacetyl-CoA. (S)-3-Hydroxybutanoyl-CoA + NAD+ <=> Acetoacetyl-CoA + NADH + H+ (R01975, EC 1.1.1.35). Catalysed by 3-hydroxyacyl-CoA dehydrogenase / enoyl-CoA hydratase / 3-hydroxybutyryl-CoA epimerase: A7983_01140; 3-hydroxyacyl-CoA dehydrogenase / enoyl-CoA hydratase / 3-hydroxybutyryl-CoA epimerase / enoyl-CoA isomerase: A7983_09240.
Acetoacetyl-CoA => Acetyl-CoA. 2 Acetyl-CoA <=> CoA + Acetoacetyl-CoA (R00238, EC 2.3.1.9). Catalysed by acetyl-CoA C-acetyltransferase: A7983_14855.
L-Lysine <=> D-Lysine (R00460, EC 5.1.1.10). Catalysed by amino-acid racemase: A7983_14910.
(R)-2-Hydroxyglutarate <=> 2-Oxoglutarate (R13036, EC 1.1.-.-). Catalysed by (R)-2-hydroxyglutarate dehydrogenase: A7983_21515.
[Dihydrolipoyllysine-residue succinyltransferase] S-glutaryldihydrolipoyllysine => Glutaryl-CoA. Glutaryl-CoA + Enzyme N6-(dihydrolipoyl)lysine <=> CoA + [Dihydrolipoyllysine-residue succinyltransferase] S-glutaryldihydrolipoyllysine (R02571, EC 2.3.1.61). Catalysed by 2-oxoglutarate dehydrogenase E2 component (dihydrolipoamide succinyltransferase): A7983_15280.
Enzyme N6-(dihydrolipoyl)lysine => Enzyme N6-(lipoyl)lysine. Enzyme N6-(dihydrolipoyl)lysine + NAD+ <=> Enzyme N6-(lipoyl)lysine + NADH + H+ (R07618, EC 1.8.1.4). Catalysed by dihydrolipoyl dehydrogenase: A7983_03780.
Cadaverine => 5-Aminopentanal. Cadaverine + 2-Oxoglutarate <=> 5-Aminopentanal + L-Glutamate (R12214, EC 2.6.1.82). Catalysed by putrescine aminotransferase: A7983_22455, A7983_10610.
5-Aminopentanal => 5-Aminopentanoate. 5-Aminopentanal + NAD+ + H2O <=> 5-Aminopentanoate + NADH + H+ (R12215, EC 1.2.1.19). Catalysed by aminobutyraldehyde dehydrogenase: A7983_22460.
Acetoacetate + Butanoyl-CoA => Acetoacetyl-CoA. Butanoyl-CoA + Acetoacetate <=> Butanoic acid + Acetoacetyl-CoA (R01365, EC 2.8.3.9). Catalysed by acetate CoA/acetoacetate CoA-transferase alpha subunit: A7983_14865; acetate CoA/acetoacetate CoA-transferase beta subunit: A7983_14860.
D-Lysine <=> 6-Amino-2-oxohexanoate. D-Lysine + 2-Oxo acid <=> 6-Amino-2-oxohexanoate + D-Amino acid (R02851, EC 2.6.1.21). Catalysed by D-alanine transaminase: A7983_01405.

Compounds on the reference map, across all species:
Acetyl-CoA; 2-Oxoglutarate; Glycine; Succinate; L-Lysine; Thiamin diphosphate; Butanoyl-CoA; Acetoacetate; 2-Oxoadipate; Acetoacetyl-CoA; L-Pipecolate; 5-Aminopentanoate; N6-(L-1,3-Dicarboxypropyl)-L-lysine; (S)-2,3,4,5-Tetrahydropyridine-2-carboxylate; Carnitine; Glutarate; Glutaryl-CoA; D-Lysine; Crotonoyl-CoA; L-2-Aminoadipate; 5-Aminopentanamide; (R)-2-Hydroxyglutarate; (3S)-3,6-Diaminohexanoate; (S)-3-Hydroxybutanoyl-CoA; 4-Trimethylammoniobutanal; 4-Trimethylammoniobutanoate; (3S,5S)-3,5-Diaminohexanoate; Procollagen 5-hydroxy-L-lysine; (3S)-3-Hydroxy-N6,N6,N6-trimethyl-L-lysine; Cadaverine; Protein lysine; N6-Acetyl-L-lysine; 5-Acetamidopentanoate; (S)-2-Hydroxyglutarate; 6-Amino-2-oxohexanoate; 5-Oxopentanoate; 5-Phosphooxy-L-lysine; (S)-5-Amino-3-oxohexanoic acid; N6,N6,N6-Trimethyl-L-lysine; D-Lysopine; L-2-Aminoadipate 6-semialdehyde; Delta1-Piperideine-2-carboxylate; 5-(D-Galactosyloxy)-L-lysine-procollagen; (2R,5S)-2,5-Diaminohexanoate; L-3-Aminobutyryl-CoA; Protein N6-methyl-L-lysine; Protein N6,N6-dimethyl-L-lysine; Protein N6,N6,N6-trimethyl-L-lysine; 6-Acetamido-2-oxohexanoate; 2-Amino-5-oxohexanoate; [Dihydrolipoyllysine-residue succinyltransferase] S-glutaryldihydrolipoyllysine; 5-Aminopentanal; Enzyme N6-(lipoyl)lysine; Enzyme N6-(dihydrolipoyl)lysine; L-Hydroxylysine; 4-Carboxy-1-hydroxybutyryl-ThPP

Related pathways:
Citrate cycle (TCA cycle); Lysine biosynthesis; Biotin metabolism
